L-tryptophan degradation via kynurenine pathway in Roseateles toxinivorans

Class: Amino-acid degradation. Proteins placed by automatic annotation (unreviewed entries).

Sub-pathway: L-kynurenine from L-tryptophan
Step 1 of 2: tryptophan 2,3-dioxygenase (EC 1.13.11.11). Genes: kynA (DES47_105131, A0A4R6QJ78)
  L-tryptophan + O2 = N-formyl-L-kynurenine [RHEA:24536]
Step 2 of 2: arylformamidase (EC 3.5.1.9). Genes: kynB (DES47_105129, A0A4R6QKP1)
  N-formyl-L-kynurenine + H2O = L-kynurenine + formate + H(+) [RHEA:13009]
